Organism: Streptococcus uberis 0140J. Proteins placed by automatic annotation (unreviewed entries).

Sub-pathway: XMP from IMP
Step 1 of 1: IMP dehydrogenase (EC 1.1.1.205). Genes: guaB (SUB1862, B9DWE8)
  IMP + NAD(+) + H2O = XMP + NADH + H(+) [RHEA:11708]

Pathway: XMP biosynthesis via de novo pathway (purine metabolism) in Streptococcus uberis 0140J.
